Organism: Marinomonas balearica. Proteins placed by automatic annotation (unreviewed entries).

Member: dTDP-4-dehydrorhamnose reductase (EC 1.1.1.133). Genes: DFP79_2866 (A0A4R6M4R5), DFP79_3365 (A0A4R6M5E5)
  dTDP-beta-L-rhamnose + NADP(+) = dTDP-4-dehydro-beta-L-rhamnose + NADPH + H(+) [RHEA:21796]

Pathway: LPS O-antigen biosynthesis (bacterial outer membrane biogenesis) in Marinomonas balearica.
